One subsystem of EMBL GEMs Ornithinibacillus contaminans DSM 22953, a genome-scale metabolic model of Ornithinibacillus contaminans DSM 22953: 42 reactions and 26 genes.
The model file names no subsystems; reactions are grouped by the subsystem or pathway that their identifiers have in BiGG, VMH, KEGG or MetaCyc, so a group may be only a fragment of its pathway.

- 4-Aminobutanoate [extracellular space] + H+ [extracellular space] <-> 4-Aminobutanoate [cytosol] + H+ [cytosol]. 4 aminobutyrate reversible transport in via proton symport, no gene assigned.
- Acetoacetate [extracellular space] + H+ [extracellular space] <-> Acetoacetate [cytosol] + H+ [cytosol]. Acetoacetate transport via proton symport, encoded by WP_047982773.1.
- Acetaldehyde [extracellular space] <-> Acetaldehyde [cytosol]. Acetaldehyde reversible transport, spontaneous (no gene).
- L-Alanine [extracellular space] + H+ [extracellular space] <-> L-Alanine [cytosol] + H+ [cytosol]. L alanine reversible transport via proton symport, encoded by WP_047980443.1 or WP_047980584.1.
- L-Alanine [extracellular space] + Sodium [extracellular space] -> L-Alanine [cytosol] + Sodium [cytosol]. Alanine-Sodium symporter, encoded by WP_047980443.1.
- L-Arginine [extracellular space] + H+ [extracellular space] -> L-Arginine [cytosol] + H+ [cytosol]. L arganine reversible transport via proton symport, encoded by WP_047980273.1.
- Butyrate (n-C4:0) [extracellular space] + H+ [extracellular space] <-> Butyrate (n-C4:0) [cytosol] + H+ [cytosol]. Butyrate transport via proton symport, reversible, encoded by WP_047982773.1.
- Benzoate [extracellular space] <-> Benzoate [cytosol]. Benzoate transport (diffusion), spontaneous (no gene).
- 1,5-Diaminopentane [cytosol] + H+ [extracellular space] + L-Lysine [extracellular space] -> H+ [cytosol] + L-Lysine [cytosol] + 1,5-Diaminopentane [extracellular space]. Lysine/Cadaverine antiporter, no gene assigned.
- CO2 [extracellular space] <-> CO2 [cytosol]. CO2 transporter via diffusion, spontaneous (no gene).
- Cytidine [extracellular space] + Sodium [extracellular space] -> Cytidine [cytosol] + Sodium [cytosol]. Cytidine transport in via sodium symport, encoded by WP_047979834.1.
- Deoxyadenosine [extracellular space] + H+ [extracellular space] -> Deoxyadenosine [cytosol] + H+ [cytosol]. Deoxyadenosine transport in via proton symport, encoded by WP_047979834.1.
- Deoxycytidine [extracellular space] + H+ [extracellular space] -> Deoxycytidine [cytosol] + H+ [cytosol]. Deoxycytidine transport in via proton symport, encoded by WP_047979834.1.
- Deoxyuridine [extracellular space] + H+ [extracellular space] -> Deoxyuridine [cytosol] + H+ [cytosol]. Deoxyuridine transport in via proton symport, encoded by WP_047979834.1.
- Ethanolamine [extracellular space] <-> Ethanolamine [cytosol]. Ethanolamine transport via diffusion  extracellular, no gene assigned.
- Glycerol [cytosol] <-> Glycerol [extracellular space]. Glycerol transport via channel, encoded by WP_047982345.1.
- Glycine [extracellular space] + H+ [extracellular space] <-> Glycine [cytosol] + H+ [cytosol]. Glycine reversible transport via proton symport, encoded by WP_047980443.1.
- Reduced glutathione [extracellular space] -> Reduced glutathione [cytosol]. Glutathione transport, no gene assigned.
- Guanine [extracellular space] + H+ [extracellular space] -> Guanine [cytosol] + H+ [cytosol]. Guanine reversible transport via proton symport, encoded by WP_047979559.1 or WP_047981310.1.
- H2O [extracellular space] <-> H2O [cytosol]. H2O transport via diffusion, spontaneous (no gene).
- Hydrogen sulfide [extracellular space] <-> Hydrogen sulfide [cytosol]. H2St, spontaneous (no gene).
- H+ [extracellular space] + Hypoxanthine [extracellular space] -> H+ [cytosol] + Hypoxanthine [cytosol]. Hypoxanthine reversible transport via proton symport, encoded by WP_047979559.1 or WP_047981310.1.
- H+ [extracellular space] + Potassium [extracellular space] -> H+ [cytosol] + Potassium [cytosol]. Potassium reversible transport  via proton symport, encoded by WP_047982155.1 or (WP_047980502.1 and WP_047982155.1).
- H+ [extracellular space] + Lactose [extracellular space] <-> H+ [cytosol] + Lactose [cytosol]. Lactose transport via proton symport, no gene assigned.
- H+ [extracellular space] + Melibiose [extracellular space] -> H+ [cytosol] + Melibiose [cytosol]. Melibiose transport in via symport, no gene assigned.
- Sodium [cytosol] + H+ [extracellular space] -> H+ [cytosol] + Sodium [extracellular space]. Sodium proton antiporter  HNA is 11, encoded by WP_047980593.1 or WP_047981177.1 or WP_047981423.1 or WP_047981424.1 or WP_047981425.1 or WP_047981426.1 or WP_047981427.1 or WP_047981428.1 or WP_047982515.1.
- 2 Sodium [cytosol] + 3 H+ [extracellular space] -> 3 H+ [cytosol] + 2 Sodium [extracellular space]. Sodium proton antiporter (H:NA is 1.5), encoded by WP_047981069.1.
- Ammonium [extracellular space] <-> Ammonium [cytosol]. Ammonia reversible transport, encoded by WP_047982381.1 (can also be spontaneous).
- NMN [extracellular space] -> NMN [cytosol]. NMN permease, no gene assigned.
- O2 [extracellular space] <-> O2 [cytosol]. O2 transport  diffusion, spontaneous (no gene).
- H+ [extracellular space] + (R)-Pantothenate [extracellular space] <-> H+ [cytosol] + (R)-Pantothenate [cytosol]. Pantothenate reversible transport via proton symport, encoded by WP_047979743.1.
- Sodium [extracellular space] + (R)-Pantothenate [extracellular space] <-> Sodium [cytosol] + (R)-Pantothenate [cytosol]. Pantothenate sodium symporter, encoded by WP_047981512.1.
- H+ [extracellular space] + L-Proline [extracellular space] <-> H+ [cytosol] + L-Proline [cytosol]. L proline reversible transport via proton symport, encoded by WP_047979591.1.
- Sodium [extracellular space] + L-Proline [extracellular space] -> Sodium [cytosol] + L-Proline [cytosol]. Na+/Proline-L symporter, encoded by WP_047979591.1.
- Spermidine [cytosol] + H+ [extracellular space] -> H+ [cytosol] + Spermidine [extracellular space]. Spermidine transport out via proton antiport, encoded by WP_047980552.1.
- H+ [extracellular space] + Succinate [extracellular space] <-> H+ [cytosol] + Succinate [cytosol]. Succinate transport via proton symport, encoded by WP_047981812.1.
- Sodium [extracellular space] + Thymidine [extracellular space] -> Sodium [cytosol] + Thymidine [cytosol]. Thymidine transport in via sodium symport, encoded by WP_047979834.1.
- H+ [extracellular space] + Thiamin [extracellular space] -> H+ [cytosol] + Thiamin [cytosol]. Thiamine transport in via proton symport, no gene assigned.
- H+ [extracellular space] + Uridine [extracellular space] -> H+ [cytosol] + Uridine [cytosol]. Uridine transport in via proton symport, encoded by WP_047979834.1.
- Sodium [extracellular space] + Uridine [extracellular space] -> Sodium [cytosol] + Uridine [cytosol]. Uridine transport in via sodium symport, encoded by WP_047979834.1.
- 2-Oxoglutarate [cytosol] + L-Malate [extracellular space] <-> L-Malate [cytosol] + 2-Oxoglutarate [extracellular space]. Alpha ketoglutaratemalate transporter, encoded by WP_047981812.1.
- 2-Oxoglutarate [extracellular space] + H+ [extracellular space] <-> 2-Oxoglutarate [cytosol] + H+ [cytosol]. 2 oxoglutarate reversible transport via symport, encoded by WP_047981812.1.

Genes: WP_047982773.1, WP_047981812.1, WP_047980443.1, WP_047980584.1, WP_047980273.1, WP_047979834.1, WP_047982345.1, WP_047979559.1, WP_047981310.1, WP_047982155.1, WP_047980502.1, WP_047980593.1, WP_047981177.1, WP_047981423.1, WP_047981424.1, WP_047981425.1, WP_047981426.1, WP_047981427.1, WP_047981428.1, WP_047982515.1, WP_047981069.1, WP_047982381.1, WP_047979743.1, WP_047981512.1, WP_047979591.1, WP_047980552.1

Subsystem: Transport, extracellular